Pathway: N-Glycan biosynthesis - Nakaseomyces glabratus
KEGG pathway cgr00510
Organism: Nakaseomyces glabratus (Eukaryotes > Fungi > Ascomycetes > Saccharomycetes)
Genes are placed on KEGG's reference pathway by orthology. The organism may not use every step.
Class: Metabolism > Glycan biosynthesis and metabolism

N-glycan precursor biosynthesis (module M00055, complete in this genome):
Step 1: Dolichyl phosphate => N-Acetyl-D-glucosaminyldiphosphodolichol. UDP-N-acetyl-alpha-D-glucosamine + Dolichyl phosphate <=> UMP + N-Acetyl-D-glucosaminyldiphosphodolichol (R05969, EC 2.7.8.15). Catalysed by UDP-N-acetylglucosamine--dolichyl-phosphate N-acetylglucosaminephosphotransferase: GVI51_C01485 (2886834).
Step 2: N-Acetyl-D-glucosaminyldiphosphodolichol => N,N'-Chitobiosyldiphosphodolichol. UDP-N-acetyl-D-glucosamine + N-Acetyl-D-glucosaminyldiphosphodolichol <=> UDP + N,N'-Chitobiosyldiphosphodolichol (R05970, EC 2.4.1.141). Catalysed by beta-1,4-N-acetylglucosaminyltransferase: GVI51_D06259 (2886968); beta-1,4-N-acetylglucosaminyltransferase: GVI51_E03905 (2887310).
Step 3: N,N'-Chitobiosyldiphosphodolichol => (GlcNAc)2 (Man)1 (PP-Dol)1. GDP-D-mannose + N,N'-Chitobiosyldiphosphodolichol <=> GDP + G00003 (R05972, EC 2.4.1.142). Catalysed by beta-1,4-mannosyltransferase: GVI51_K12177 (2889981).
Step 4: (GlcNAc)2 (Man)1 (PP-Dol)1 => (GlcNAc)2 (Man)2 (PP-Dol)1. GDP-D-mannose + G00003 <=> GDP + G00004 (R05973, EC 2.4.1.132). Catalysed by alpha-1,3/alpha-1,6-mannosyltransferase: GVI51_M05687 (2891643).
Step 5: (GlcNAc)2 (Man)2 (PP-Dol)1 => (GlcNAc)2 (Man)3 (PP-Dol)1. GDP-D-mannose + G00004 <=> GDP + G00005 (R06238, EC 2.4.1.257). Catalysed by alpha-1,3/alpha-1,6-mannosyltransferase: GVI51_M05687.
Step 6: (GlcNAc)2 (Man)3 (PP-Dol)1 => (GlcNAc)2 (Man)4 (PP-Dol)1. G00005 + GDP-D-mannose <=> G10526 + GDP (R06127, EC 2.4.1.131). Catalysed by alpha-1,2-mannosyltransferase: GVI51_D01001 (2887168).
Step 7: (GlcNAc)2 (Man)4 (PP-Dol)1 => (GlcNAc)2 (Man)5 (PP-Dol)1. G10526 + GDP-D-mannose <=> G00006 + GDP (R06128, EC 2.4.1.131). Catalysed by alpha-1,2-mannosyltransferase: GVI51_D01001.
Step 8: (GlcNAc)2 (Man)5 (PP-Dol)1 => (GlcNAc)2 (Man)6 (PP-Dol)1. Dolichyl phosphate D-mannose + G00006 <=> Dolichyl phosphate + G10595 (R06258, EC 2.4.1.258). Catalysed by alpha-1,3-mannosyltransferase: GVI51_A04433 (2886386).
Step 9: (GlcNAc)2 (Man)6 (PP-Dol)1 => (GlcNAc)2 (Man)7 (PP-Dol)1. Dolichyl phosphate D-mannose + G10595 <=> Dolichyl phosphate + G10596 (R06259, EC 2.4.1.259). Catalysed by alpha-1,2-mannosyltransferase: GVI51_K04851 (2890500).
Step 10: (GlcNAc)2 (Man)7 (PP-Dol)1 => (GlcNAc)2 (Man)8 (PP-Dol)1. Dolichyl phosphate D-mannose + G10596 <=> Dolichyl phosphate + G10597 (R06260, EC 2.4.1.260). Catalysed by alpha-1,6-mannosyltransferase: GVI51_M10747 (2891380).
Step 11: (GlcNAc)2 (Man)8 (PP-Dol)1 => (GlcNAc)2 (Man)9 (PP-Dol)1. Dolichyl phosphate D-mannose + G10597 <=> Dolichyl phosphate + G00007 (R06261, EC 2.4.1.261). Catalysed by alpha-1,2-mannosyltransferase: GVI51_K04851.
Step 12: From the substrate of step 1: Dolichyl phosphate => Dolichyl beta-D-glucosyl phosphate. UDP-glucose + Dolichyl phosphate <=> UDP + Dolichyl beta-D-glucosyl phosphate (R01005, EC 2.4.1.117). Catalysed by dolichyl-phosphate beta-glucosyltransferase: ALG5 (2887416).
Step 13: Dolichyl beta-D-glucosyl phosphate + (GlcNAc)2 (Man)9 (PP-Dol)1 => (Glc)1 (GlcNAc)2 (Man)9 (PP-Dol)1. Dolichyl D-glucosyl phosphate + G00007 <=> Dolichyl phosphate + G10598 (R06262, EC 2.4.1.267). Catalysed by alpha-1,3-glucosyltransferase: GVI51_E02409 (2887464).
Step 14: (Glc)1 (GlcNAc)2 (Man)9 (PP-Dol)1 => (Glc)2 (GlcNAc)2 (Man)9 (PP-Dol)1. Dolichyl D-glucosyl phosphate + G10598 <=> Dolichyl phosphate + G10599 (R06263, EC 2.4.1.265). Catalysed by alpha-1,3-glucosyltransferase: GVI51_L10395 (2891072).
Step 15: (Glc)2 (GlcNAc)2 (Man)9 (PP-Dol)1 => (Glc)3 (GlcNAc)2 (Man)9 (PP-Dol)1. Dolichyl D-glucosyl phosphate + G10599 <=> Dolichyl phosphate + G00008 (R06264, EC 2.4.1.256). Catalysed by alpha-1,2-glucosyltransferase: GVI51_L06435 (2890660).

N-glycan precursor trimming (module M00073, complete in this genome):
Step 1: (Glc)3 (GlcNAc)2 (Man)9 (Asn)1 => (Glc)2 (GlcNAc)2 (Man)9 (Asn)1. H2O + G00009 <=> beta-D-Glucose + G00171 (R05979, EC 3.2.1.106). Catalysed by mannosyl-oligosaccharide glucosidase: CWH41 (2886374).
Step 2: (Glc)2 (GlcNAc)2 (Man)9 (Asn)1 => (Glc)1 (GlcNAc)2 (Man)9 (Asn)1. H2O + G00171 <=> D-Glucose + G00010 (R05980, EC 3.2.1.207). Catalysed by mannosyl-oligosaccharide alpha-1,3-glucosidase: ROT2 (2890414).
Step 3: (Glc)1 (GlcNAc)2 (Man)9 (Asn)1 => (GlcNAc)2 (Man)9 (Asn)1. H2O + G00010 <=> D-Glucose + G00011 (R05981, EC 3.2.1.207). Catalysed by mannosyl-oligosaccharide alpha-1,3-glucosidase: ROT2.
Step 4: (GlcNAc)2 (Man)9 (Asn)1 => (GlcNAc)2 (Man)8 (Asn)1. H2O + G00011 <=> D-Mannose + G10694 (R06722, EC 3.2.1.209). Catalysed by endoplasmic reticulum Man9GlcNAc2 1,2-alpha-mannosidase: GVI51_M00429 (2891591).
Step 5: (GlcNAc)2 (Man)8 (Asn)1 => (GlcNAc)2 (Man)5 (Asn)1. G10694 + 3 H2O <=> G00012 + 3 D-Mannose (R12479, EC 3.2.1.113). Catalysed by mannosyl-oligosaccharide alpha-1,2-mannosidase: GVI51_F01529 (2887950).

Further reactions:
  (Glc)3 (GlcNAc)2 (Man)9 (PP-Dol)1 + Protein asparagine => Dolichyl diphosphate + (Glc)3 (GlcNAc)2 (Man)9 (Asn)1. Protein asparagine + G00008 <=> Dolichyl diphosphate + G00009 (R05976, EC 2.4.99.18). Catalysed by dolichyl-diphosphooligosaccharide---protein glycosyltransferase subunit 4: GVI51_C05225 (9487974); dolichyl-diphosphooligosaccharide---protein glycosyltransferase: GVI51_A00077 (2886291); dolichyl-diphosphooligosaccharide---protein glycosyltransferase subunit 1 (ribophorin I): GVI51_D05731 (2887013); dolichyl-diphosphooligosaccharide---protein glycosyltransferase subunit 2 (ribophorin II): GVI51_I00517 (2889329); dolichyl-diphosphooligosaccharide---protein glycosyltransferase subunit DAD1/OST2: GVI51_B04433 (2886658); dolichyl-diphosphooligosaccharide---protein glycosyltransferase subunit 3/6: GVI51_G06853 (2888090), GVI51_J08415 (2889713); dolichyl-diphosphooligosaccharide---protein glycosyltransferase subunit DDOST/WBP1: GVI51_L02145 (2890903); dolichyl-diphosphooligosaccharide---protein glycosyltransferase subunit 5: GVI51_I03839 (9488007).
  Dolichol => Dolichyl phosphate. CTP + Dolichol <=> CDP + Dolichyl phosphate (R01018, EC 2.7.1.108). Catalysed by dolichol kinase: GVI51_M07689 (2891733).
  GDP-mannose + Dolichyl phosphate => Dolichyl phosphate D-mannose. GDP-mannose + Dolichyl phosphate <=> GDP + Dolichyl phosphate D-mannose (R01009, EC 2.4.1.83). Catalysed by dolichol-phosphate mannosyltransferase: GVI51_G09801 (2888141).
  Dolichyl diphosphate => Dolichyl phosphate. Dolichyl diphosphate + H2O <=> Dolichyl phosphate + Orthophosphate (R01004, EC 3.6.1.43). Catalysed by dolichyldiphosphatase: GVI51_K03949 (2890043).
  Polyprenol => Dolichol. Dolichol + NADP+ <=> Polyprenol + NADPH + H+ (R12299, EC 1.3.1.94). Catalysed by 3-oxo-5-alpha-steroid 4-dehydrogenase 3 / polyprenol reductase: GVI51_L00473 (2890926).
  ditrans,polycis-Polyprenal => Dolichal. Dolichal + NADP+ <=> ditrans,polycis-Polyprenal + NADPH + H+ (R13444, EC 1.3.1.94). Catalysed by 3-oxo-5-alpha-steroid 4-dehydrogenase 3 / polyprenol reductase: GVI51_L00473.

Interactions and regulation (reference wiring, genes placed by orthology):
  Key: -> activation, -| inhibition, => induced expression, =| repressed expression, --- binding, -+- dissociation, ..> indirect effect, -/- lost interaction, ... state change.
  GVI51_M00429 is linked to GVI51_F01529 (relation type not given)

Modules complete in this genome:
  N-glycan precursor biosynthesis (M00055)
  N-glycosylation by oligosaccharyltransferase (M00072)
  N-glycan precursor trimming (M00073)
  N-glycan biosynthesis, high-mannose type (M00074)
